293424.9 (emmamglass/bacterialvaginosis_interactions): Phenylalanine metabolism
Organism: uncultured Gardnerella sp.
6 reactions and 8 genes.
The model file names no subsystems; reactions are grouped by the subsystem or pathway that their identifiers have in BiGG, VMH, KEGG or MetaCyc, so a group may be only a fragment of its pathway.
Identifiers like lagg:B0E33_10030 are KEGG genes, often of other species, which seem to stand in for this genome's matching genes.

- 2-Phenylacetamide + H2O + H+ <=> NH3 + PACT in the cytosol. 2-phenylacetamide amidohydrolase (EC 3.5.1.4), encoded by lagg:B0E33_10030 or vei:Veis_0353.
- PACT + ATP + CoA => Phenylacetyl-CoA + PPi + AMP + 2 H+ in the cytosol. Phenylacetate-Coa Ligase (EC 6.2.1.30), encoded by dba:Dbac_1405 or dwd:DSCW_47150.
- H2O + NAD + alpha-Tolualdehyde <=> NADH + H+ + PACT in the cytosol. Phenylacetaldehyde:NAD+ oxidoreductase (EC 1.2.1.39, 1.2.1.5), no gene assigned.
- L-Glutamate + Phenylpyruvate <=> 2-Oxoglutarate + L-Phenylalanine in the cytosol. Phenylalanine Transaminase (EC 2.6.1.1, 2.6.1.5, 2.6.1.57), encoded by gva:HMPREF0424_1220 or gva:HMPREF0424_0235.
- Acetaldehyde + NAD + CoA <=> NADH + Acetyl-CoA + H+ in the cytosol. Acetaldehyde Dehydrogenase (Acetylating) (EC 1.2.1.10), encoded by gva:HMPREF0424_0254.
- Hippurate + H2O <=> Glycine + Benzoate in the cytosol. N-Benzoylglycine amidohydrolase (EC 3.5.1.32), encoded by bstg:WT74_21855.